A KEGG organism pathway
Organism: Setaria italica (foxtail millet) (Eukaryotes > Plants > Monocots > Grass family)
The steps and any description are KEGG's general ones. This genome's genes are matched to them by orthology.

Reaction sequence 1
1) Pantothenate => D-4'-Phosphopantothenate. ATP + Pantothenate <=> ADP + D-4'-Phosphopantothenate (R03018, EC 2.7.1.33). Catalysed by type II pantothenate kinase: 101786577.
2) D-4'-Phosphopantothenate => (R)-4'-Phosphopantothenoyl-L-cysteine. ATP + D-4'-Phosphopantothenate + L-Cysteine <=> AMP + Diphosphate + (R)-4'-Phosphopantothenoyl-L-cysteine (R04230, EC 6.3.2.51). Catalysed by phosphopantothenate---cysteine ligase (ATP): 101763961, 101772064.
3) (R)-4'-Phosphopantothenoyl-L-cysteine => Pantetheine 4'-phosphate. (R)-4'-Phosphopantothenoyl-L-cysteine <=> Pantetheine 4'-phosphate + CO2 (R03269, EC 4.1.1.36). Catalysed by phosphopantothenoylcysteine decarboxylase: 101779057, 101771111.
4) Pantetheine 4'-phosphate <=> Dephospho-CoA. ATP + Pantetheine 4'-phosphate <=> Diphosphate + Dephospho-CoA (R03035, EC 2.7.7.3). Catalysed by pantetheine-phosphate adenylyltransferase: 101762227, 101770052.
5) Dephospho-CoA => CoA. ATP + Dephospho-CoA <=> ADP + CoA (R00130, EC 2.7.1.24). Catalysed by dephospho-CoA kinase: 101784470.

Reaction sequence 2
1) Uracil <=> 5,6-Dihydrouracil. 5,6-Dihydrouracil + NADP+ <=> Uracil + NADPH + H+ (R00978, EC 1.3.1.2). Catalysed by dihydropyrimidine dehydrogenase (NADP+): 101776256.
2) 5,6-Dihydrouracil => 3-Ureidopropionate. 5,6-Dihydrouracil + H2O <=> 3-Ureidopropionate (R02269, EC 3.5.2.2). Catalysed by dihydropyrimidinase: 101770567.
3) 3-Ureidopropionate => beta-Alanine. 3-Ureidopropionate + H2O <=> beta-Alanine + CO2 + Ammonia (R00905, EC 3.5.1.6). Catalysed by beta-ureidopropionase: 101767530.
4) New starting compound: Thymine => (R)-5,6-Dihydrothymine. (R)-5,6-Dihydrothymine + NADP+ <=> Thymine + NADPH + H+ (R01415, EC 1.3.1.2). Catalysed by dihydropyrimidine dehydrogenase (NADP+): 101776256.
5) (R)-5,6-Dihydrothymine => (R)-3-Ureidoisobutyrate. (R)-5,6-Dihydrothymine + H2O <=> (R)-3-Ureidoisobutyrate (R03055, EC 3.5.2.2). Catalysed by dihydropyrimidinase: 101770567.
6) (R)-3-Ureidoisobutyrate => (R)-3-Amino-2-methylpropanoate. (R)-3-Ureidoisobutyrate + H2O <=> (R)-3-Amino-2-methylpropanoate + CO2 + Ammonia (R04666, EC 3.5.1.6). Catalysed by beta-ureidopropionase: 101767530.

Reaction sequence 3 (genes listed for only part of it)
1) 3-Methyl-2-oxobutanoic acid => 2-Dehydropantoate. 5,10-Methylenetetrahydrofolate + 3-Methyl-2-oxobutanoic acid + H2O <=> Tetrahydrofolate + 2-Dehydropantoate (R01226, EC 2.1.2.11). Catalysed by 3-methyl-2-oxobutanoate hydroxymethyltransferase: 101755554.
2) 2-Dehydropantoate <=> (R)-Pantoate. Reaction R02472. No gene is listed for this step.
3) New starting compound: Spermine => 3-Aminopropanal. Spermine + Oxygen + H2O <=> Spermidine + 3-Aminopropanal + Hydrogen peroxide (R09076, EC 1.5.3.17). Catalysed by polyamine oxidase: 101753473, 101768863, 101753072.
4) 3-Aminopropanal => beta-Alanine. 3-Aminopropanal + NAD+ + H2O <=> beta-Alanine + NADH + H+ (R00904, EC 1.2.1.3). Catalysed by aldehyde dehydrogenase (NAD+): 101755454, 101761749, 101762488, 101777230, 101782764, 101762799.
5) (R)-Pantoate + beta-Alanine => Pantothenate. ATP + (R)-Pantoate + beta-Alanine <=> AMP + Diphosphate + Pantothenate (R02473, EC 6.3.2.1). Catalysed by pantoate--beta-alanine ligase: 101776055.

Further reactions
  L-Valine <=> 3-Methyl-2-oxobutanoic acid. L-Valine + 2-Oxoglutarate <=> 3-Methyl-2-oxobutanoic acid + L-Glutamate (R01214, EC 2.6.1.42). Catalysed by branched-chain amino acid aminotransferase: 101783509, 101776890, 101762712, 101764742, 101784788.
  Pantetheine 4'-phosphate <=> Dephospho-CoA. Dephospho-CoA + H2O <=> Pantetheine 4'-phosphate + AMP (R03036, EC 3.6.1.9). Catalysed by ectonucleotide pyrophosphatase/phosphodiesterase family member 1/3: 101767214.
  CoA + Apo-[acyl-carrier protein] => Acyl-carrier protein + Adenosine 3',5'-bisphosphate. CoA + Apo-[acyl-carrier protein] <=> Adenosine 3',5'-bisphosphate + Acyl-carrier protein (R01625, EC 2.7.8.-). Catalysed by 4'-phosphopantetheinyl transferase: 101774145, 101765865, 101767098, 101785462.
  Pyruvate => (S)-2-Acetolactate. (S)-2-Acetolactate + CO2 <=> 2 Pyruvate (R00226, EC 2.2.1.6). Catalysed by acetolactate synthase I/II/III large subunit: 101778558; acetolactate synthase I/III small subunit: 101771128, 101762530.
  (S)-2-Acetolactate => (R)-2,3-Dihydroxy-3-methylbutanoate. (R)-2,3-Dihydroxy-3-methylbutanoate + NADP+ <=> (S)-2-Acetolactate + NADPH + H+ (R04439, EC 1.1.1.86). Catalysed by ketol-acid reductoisomerase: 101781570, 101766659.
  (R)-2,3-Dihydroxy-3-methylbutanoate => 3-Methyl-2-oxobutanoic acid. (R)-2,3-Dihydroxy-3-methylbutanoate <=> 3-Methyl-2-oxobutanoic acid + H2O (R04441, EC 4.2.1.9). Catalysed by dihydroxy-acid dehydratase: 101783283.
  Pantetheine => Pantetheine 4'-phosphate. ATP + Pantetheine <=> ADP + Pantetheine 4'-phosphate (R02971, EC 2.7.1.33). Catalysed by type II pantothenate kinase: 101786577.
  N-((R)-Pantothenoyl)-L-cysteine => (R)-4'-Phosphopantothenoyl-L-cysteine. ATP + N-((R)-Pantothenoyl)-L-cysteine <=> ADP + (R)-4'-Phosphopantothenoyl-L-cysteine (R04391, EC 2.7.1.33). Catalysed by type II pantothenate kinase: 101786577.

This pathway is Pantothenate and CoA biosynthesis - Setaria italica (foxtail millet).
KEGG pathway sita00770
Class: Metabolism > Metabolism of cofactors and vitamins

Modules complete in this genome
  Valine/isoleucine biosynthesis, pyruvate => valine / 2-oxobutanoate => isoleucine (M00019)
  Pyrimidine degradation, uracil => beta-alanine, thymine => 3-aminoisobutanoate (M00046)
  Coenzyme A biosynthesis, pantothenate => CoA (M00120)
